Acetoin degradation in Paragemmobacter straminiformis

Class: Ketone degradation. Proteins placed by automatic annotation (unreviewed entries).

Other members. Genes: H7F16_00335 (A0A842HZ02)
